# Biosynthesis of unsaturated fatty acids - Vibrio cidicii
KEGG pathway vcid01040
Organism: Vibrio cidicii (Prokaryotes > Bacteria > other Gammaproteobacteria > Vibrio)
Derived from the reference map by orthology, which does not show that the pathway is active here.
Only part of this genome's gene assignments is listed here.
Class: Metabolism > Lipid metabolism

## Reactions
* Palmitoyl-CoA => Hexadecanoic acid. Palmitoyl-CoA + H2O <=> CoA + Hexadecanoic acid (R01274, EC 3.1.2.20). Catalysed by acyl-CoA thioesterase II: tesB (ACSEYT_09975).
